Organism: Streptomyces diastatochromogenes. Proteins placed by automatic annotation (unreviewed entries).

Sub-pathway: L-cysteine from L-homocysteine and L-serine
Step 1 of 2: cystathionine beta-synthase (EC 4.2.1.22). Genes: BEK98_12535 (A0A233SLI8)
  L-homocysteine + L-serine = L,L-cystathionine + H2O [RHEA:10112]

Pathway: L-cysteine biosynthesis (amino-acid biosynthesis) in Streptomyces diastatochromogenes.
